# Valine, leucine and isoleucine biosynthesis - Cutibacterium acnes TypeIA2 P.acn31
KEGG pathway pax00290
Organism: Cutibacterium acnes TypeIA2 P.acn31 (Prokaryotes > Bacteria > Actinomycetota > Cutibacterium)
Projected from a reference pathway through KEGG orthologs, so not all of it need apply to this organism.
Class: Metabolism > Amino acid metabolism

Valine/isoleucine biosynthesis, pyruvate => valine / 2-oxobutanoate => isoleucine (module M00019, partly present):
(1) Pyruvate => (S)-2-Acetolactate. (S)-2-Acetolactate + CO2 <=> 2 Pyruvate (R00226, EC 2.2.1.6). Catalysed by acetolactate synthase I/III small subunit: TIA2EST36_06830.
(2) (S)-2-Acetolactate <=> 3-Hydroxy-3-methyl-2-oxobutanoic acid (R05071, EC 1.1.1.86). Catalysed by ketol-acid reductoisomerase: TIA2EST36_06825.
(3) 3-Hydroxy-3-methyl-2-oxobutanoic acid <=> (R)-2,3-Dihydroxy-3-methylbutanoate. (R)-2,3-Dihydroxy-3-methylbutanoate + NADP+ <=> 3-Hydroxy-3-methyl-2-oxobutanoic acid + NADPH + H+ (R04440, EC 1.1.1.86). Catalysed by ketol-acid reductoisomerase: TIA2EST36_06825.
Alternative to steps 2-3: (S)-2-Acetolactate => (R)-2,3-Dihydroxy-3-methylbutanoate. (R)-2,3-Dihydroxy-3-methylbutanoate + NADP+ <=> (S)-2-Acetolactate + NADPH + H+ (R04439, EC 1.1.1.86). Catalysed by ketol-acid reductoisomerase: TIA2EST36_06825.
(4) (R)-2,3-Dihydroxy-3-methylbutanoate => 3-Methyl-2-oxobutanoic acid. Reaction R04441. No gene is listed for this step.
(5) 3-Methyl-2-oxobutanoic acid => L-Valine. L-Valine + 2-Oxoglutarate <=> 3-Methyl-2-oxobutanoic acid + L-Glutamate (R01214, EC 2.6.1.42). Catalysed by branched-chain amino acid aminotransferase: TIA2EST36_06805.
(6) New starting compound: 2-Oxobutanoate => (S)-2-Aceto-2-hydroxybutanoate. Pyruvate + 2-Oxobutanoate <=> (S)-2-Aceto-2-hydroxybutanoate + CO2 (R08648, EC 2.2.1.6). Catalysed by acetolactate synthase I/III small subunit: TIA2EST36_06830.
(7) (S)-2-Aceto-2-hydroxybutanoate <=> (R)-3-Hydroxy-3-methyl-2-oxopentanoate (R05069, EC 1.1.1.86). Catalysed by ketol-acid reductoisomerase: TIA2EST36_06825.
(8) (R)-3-Hydroxy-3-methyl-2-oxopentanoate <=> (R)-2,3-Dihydroxy-3-methylpentanoate. (R)-2,3-Dihydroxy-3-methylpentanoate + NADP+ <=> (R)-3-Hydroxy-3-methyl-2-oxopentanoate + NADPH + H+ (R05068, EC 1.1.1.86). Catalysed by ketol-acid reductoisomerase: TIA2EST36_06825.
(9) (R)-2,3-Dihydroxy-3-methylpentanoate => (S)-3-Methyl-2-oxopentanoic acid. Reaction R05070. No gene is listed for this step.
(10) (S)-3-Methyl-2-oxopentanoic acid => L-Isoleucine. L-Isoleucine + 2-Oxoglutarate <=> (S)-3-Methyl-2-oxopentanoic acid + L-Glutamate (R02199, EC 2.6.1.42). Catalysed by branched-chain amino acid aminotransferase: TIA2EST36_06805.

Further reactions:
(R)-2-Methylmalate => 2-Methylmaleate. (R)-2-Methylmalate <=> 2-Methylmaleate + H2O (R03896, EC 4.2.1.35). Catalysed by 3-isopropylmalate/(R)-2-methylmalate dehydratase large subunit: TIA2EST36_06775.
2-Methylmaleate => D-erythro-3-Methylmalate. 2-Methylmaleate + H2O <=> D-erythro-3-Methylmalate (R03898, EC 4.2.1.35). Catalysed by 3-isopropylmalate/(R)-2-methylmalate dehydratase large subunit: TIA2EST36_06775.
3-Methyl-2-oxobutanoic acid + Acetyl-CoA => alpha-Isopropylmalate. alpha-Isopropylmalate + CoA <=> Acetyl-CoA + 3-Methyl-2-oxobutanoic acid + H2O (R01213, EC 2.3.3.13). Catalysed by 2-isopropylmalate synthase: TIA2EST36_04645.
alpha-Isopropylmalate <=> 2-Isopropylmaleate. alpha-Isopropylmalate <=> 2-Isopropylmaleate + H2O (R03968, EC 4.2.1.33). Catalysed by 3-isopropylmalate/(R)-2-methylmalate dehydratase large subunit: TIA2EST36_06775.
(2R,3S)-3-Isopropylmalate <=> 2-Isopropylmaleate. (2R,3S)-3-Isopropylmalate <=> 2-Isopropylmaleate + H2O (R04001, EC 4.2.1.33). Catalysed by 3-isopropylmalate/(R)-2-methylmalate dehydratase large subunit: TIA2EST36_06775.
L-Leucine <=> 4-Methyl-2-oxopentanoate. L-Leucine + 2-Oxoglutarate <=> 4-Methyl-2-oxopentanoate + L-Glutamate (R01090, EC 2.6.1.42). Catalysed by branched-chain amino acid aminotransferase: TIA2EST36_06805.
